Betalain biosynthesis - Arachis duranensis
KEGG pathway adu00965
Organism: Arachis duranensis (Eukaryotes > Plants > Eudicots > Pea family)
Genes are placed on KEGG's reference pathway by orthology. The organism may not use every step.
Only part of this genome's gene assignments is listed here.
Class: Metabolism > Biosynthesis of other secondary metabolites

Betalains are water-soluble nitrogen-containing pigments that are present in plants belonging to the order Caryophyllales (such as cactus and amaranth families) and in higher fungi. They contain betalamic acid as the chromophore and are classified into two types: betacyanins and betaxanthins. Betacyanins contain a cyclo-DOPA residue and exhibit red/violet coloration, while betaxanthins contain different amino acids or amino side chains and exhibit a yellow/orange coloration. The condensation of betalamic acid with amino acids (including cyclo-DOPA or amines) in plants is a spontaneous reaction, not an enzyme-catalyzed reaction.

Reactions:
- 3,4-Dihydroxy-L-phenylalanine => Dopamine. 3,4-Dihydroxy-L-phenylalanine <=> Dopamine + CO2 (R02080, EC 4.1.1.28). Catalysed by aromatic-L-amino-acid/L-tryptophan decarboxylase: 107472983, 107478509, 107491713.
